Aminoacyl-tRNA biosynthesis - Symbiobacterium thermophilum
KEGG pathway sth00970
Organism: Symbiobacterium thermophilum (Prokaryotes > Bacteria > Clostridia > Symbiobacterium)
Derived from the reference map by orthology, which does not show that the pathway is active here.
Class: Genetic Information Processing > Translation

Reactions:
- L-Tyrosine => L-Tyrosyl-tRNA(Tyr). ATP + L-Tyrosine + tRNA(Tyr) <=> AMP + Diphosphate + L-Tyrosyl-tRNA(Tyr) (R02918, EC 6.1.1.1). Catalysed by tyrosyl-tRNA synthetase: tyrS (STH1122).
- L-Alanine => L-Alanyl-tRNA. ATP + L-Alanine + tRNA(Ala) <=> AMP + Diphosphate + L-Alanyl-tRNA (R03038, EC 6.1.1.7). Catalysed by alanyl-tRNA synthetase: alaS1 (STH2000), alaS2 (STH2766).
- L-Arginine => L-Arginyl-tRNA(Arg). ATP + L-Arginine + tRNA(Arg) <=> AMP + Diphosphate + L-Arginyl-tRNA(Arg) (R03646, EC 6.1.1.19). Catalysed by arginyl-tRNA synthetase: argS (STH19).
- L-Asparagine => L-Asparaginyl-tRNA(Asn). ATP + L-Asparagine + tRNA(Asn) <=> AMP + Diphosphate + L-Asparaginyl-tRNA(Asn) (R03648, EC 6.1.1.22). Catalysed by asparaginyl-tRNA synthetase: asnS (STH1582).
- L-Asparaginyl-tRNA(Asn) => L-Aspartyl-tRNA(Asn). L-Asparaginyl-tRNA(Asn) + L-Glutamate + Orthophosphate + ADP <=> L-Aspartyl-tRNA(Asn) + L-Glutamine + ATP + H2O (R04212, EC 6.3.5.6). Catalysed by aspartyl-tRNA(Asn)/glutamyl-tRNA(Gln) amidotransferase subunit A: STH2821; aspartyl-tRNA(Asn)/glutamyl-tRNA(Gln) amidotransferase subunit B: STH2820; aspartyl-tRNA(Asn)/glutamyl-tRNA(Gln) amidotransferase subunit C: STH2822.
- L-Cysteine => L-Cysteinyl-tRNA(Cys). ATP + L-Cysteine + tRNA(Cys) <=> AMP + Diphosphate + L-Cysteinyl-tRNA(Cys) (R03650, EC 6.1.1.16). Catalysed by cysteinyl-tRNA synthetase: cysS (STH3119).
- L-Glutamate => L-Glutamyl-tRNA(Gln). ATP + L-Glutamate + tRNA(Gln) <=> AMP + Diphosphate + L-Glutamyl-tRNA(Gln) (R03651, EC 6.1.1.24). Catalysed by nondiscriminating glutamyl-tRNA synthetase: gltX (STH16).
- Glutaminyl-tRNA => L-Glutamyl-tRNA(Gln). Glutaminyl-tRNA + L-Glutamate + Orthophosphate + ADP <=> L-Glutamyl-tRNA(Gln) + L-Glutamine + ATP + H2O (R03905, EC 6.3.5.7). Catalysed by aspartyl-tRNA(Asn)/glutamyl-tRNA(Gln) amidotransferase subunit A: STH2821; aspartyl-tRNA(Asn)/glutamyl-tRNA(Gln) amidotransferase subunit B: STH2820; aspartyl-tRNA(Asn)/glutamyl-tRNA(Gln) amidotransferase subunit C: STH2822.
- Glycine => Glycyl-tRNA(Gly). ATP + Glycine + tRNA(Gly) <=> AMP + Diphosphate + Glycyl-tRNA(Gly) (R03654, EC 6.1.1.14). Catalysed by glycyl-tRNA synthetase alpha chain: glySA (STH574); glycyl-tRNA synthetase beta chain: glySB (STH575).
- L-Histidine => L-Histidyl-tRNA(His). ATP + L-Histidine + tRNA(His) <=> AMP + Diphosphate + L-Histidyl-tRNA(His) (R03655, EC 6.1.1.21). Catalysed by histidyl-tRNA synthetase: hisS1 (STH2422).
- L-Isoleucine => L-Isoleucyl-tRNA(Ile). ATP + L-Isoleucine + tRNA(Ile) <=> AMP + Diphosphate + L-Isoleucyl-tRNA(Ile) (R03656, EC 6.1.1.5). Catalysed by isoleucyl-tRNA synthetase: ileS (STH1231).
- L-Leucine => L-Leucyl-tRNA. ATP + L-Leucine + tRNA(Leu) <=> AMP + Diphosphate + L-Leucyl-tRNA (R03657, EC 6.1.1.4). Catalysed by leucyl-tRNA synthetase: leuS (STH444).
- L-Lysine => L-Lysyl-tRNA. ATP + L-Lysine + tRNA(Lys) <=> AMP + Diphosphate + L-Lysyl-tRNA (R03658, EC 6.1.1.6). Catalysed by lysyl-tRNA synthetase, class I: lysS2 (STH208); lysyl-tRNA synthetase, class II: lysS1 (STH525).
- L-Methionine => L-Methionyl-tRNA. ATP + L-Methionine + tRNA(Met) <=> AMP + Diphosphate + L-Methionyl-tRNA (R03659, EC 6.1.1.10). Catalysed by methionyl-tRNA synthetase: metS1 (STH3252).
- L-Methionyl-tRNA + 10-Formyltetrahydrofolate <=> Tetrahydrofolate + N-Formylmethionyl-tRNA (R03940, EC 2.1.2.9). Catalysed by methionyl-tRNA formyltransferase: STH1344.
- L-Phenylalanine => L-Phenylalanyl-tRNA(Phe). ATP + L-Phenylalanine + tRNA(Phe) <=> AMP + Diphosphate + L-Phenylalanyl-tRNA(Phe) (R03660, EC 6.1.1.20). Catalysed by phenylalanyl-tRNA synthetase alpha chain: pheSA (STH1105); phenylalanyl-tRNA synthetase beta chain: pheSB (STH1106).
- L-Proline => L-Prolyl-tRNA(Pro). ATP + L-Proline + tRNA(Pro) <=> AMP + Diphosphate + L-Prolyl-tRNA(Pro) (R03661, EC 6.1.1.15). Catalysed by prolyl-tRNA synthetase: proS (STH1502).
- L-Serine => L-Seryl-tRNA(Ser). ATP + L-Serine + tRNA(Ser) <=> AMP + Diphosphate + L-Seryl-tRNA(Ser) (R03662, EC 6.1.1.11). Catalysed by seryl-tRNA synthetase: serS (STH10).
- L-Threonine => L-Threonyl-tRNA(Thr). ATP + L-Threonine + tRNA(Thr) <=> AMP + Diphosphate + L-Threonyl-tRNA(Thr) (R03663, EC 6.1.1.3). Catalysed by threonyl-tRNA synthetase: thrS (STH2558).
- L-Tryptophan => L-Tryptophanyl-tRNA(Trp). ATP + L-Tryptophan + tRNA(Trp) <=> AMP + Diphosphate + L-Tryptophanyl-tRNA(Trp) (R03664, EC 6.1.1.2). Catalysed by tryptophanyl-tRNA synthetase: trpS (STH1411).
- L-Valine => L-Valyl-tRNA(Val). ATP + L-Valine + tRNA(Val) <=> AMP + Diphosphate + L-Valyl-tRNA(Val) (R03665, EC 6.1.1.9). Catalysed by valyl-tRNA synthetase: valS (STH366).
- L-Aspartate => L-Aspartyl-tRNA(Asp). tRNA(Asp) + L-Aspartate + ATP <=> L-Aspartyl-tRNA(Asp) + Diphosphate + AMP (R05577, EC 6.1.1.12). Catalysed by aspartyl-tRNA synthetase: aspS (STH2421).
- L-Glutamate => L-Glutamyl-tRNA(Glu). tRNA(Glu) + L-Glutamate + ATP <=> L-Glutamyl-tRNA(Glu) + Diphosphate + AMP (R05578, EC 6.1.1.17, 6.1.1.24). Catalysed by glutamyl-tRNA synthetase: gluS (STH2668); nondiscriminating glutamyl-tRNA synthetase: gltX.
- L-Serine => L-Seryl-tRNA(Sec). ATP + L-Serine + tRNA(Sec) <=> AMP + Diphosphate + L-Seryl-tRNA(Sec) (R08218, EC 6.1.1.11). Catalysed by seryl-tRNA synthetase: serS.
- L-Seryl-tRNA(Sec) => L-Selenocysteinyl-tRNA(Sec). L-Seryl-tRNA(Sec) + Selenophosphoric acid <=> L-Selenocysteinyl-tRNA(Sec) + Orthophosphate (R08219, EC 2.9.1.1). Catalysed by L-seryl-tRNA(Ser) seleniumtransferase: STH2591.

Other genes on the map:
- STH5420: tRNA-Ala [K14218]
- STH5437: tRNA-Ala [K14218]
- STH5445: tRNA-Ala [K14218]
- STH5453: tRNA-Ala [K14218]
- STH5460: tRNA-Ala [K14218]
- STH5475: tRNA-Ala [K14218]
- STH5490: tRNA-Ala [K14218]
- STH5491: tRNA-Ala [K14218]
- STH5429: tRNA-Arg [K14219]
- STH5449: tRNA-Arg [K14219]
- STH5454: tRNA-Arg [K14219]
- STH5478: tRNA-Arg [K14219]
- STH5479: tRNA-Arg [K14219]
- STH5494: tRNA-Arg [K14219]
- STH5402: tRNA-Asn [K14220]
- STH5434: tRNA-Asn [K14220]
- STH5443: tRNA-Asn [K14220]
- STH5409: tRNA-Asp [K14221]
- STH5422: tRNA-Asp [K14221]
- STH5447: tRNA-Asp [K14221]
- STH5452: tRNA-Asp [K14221]
- STH5462: tRNA-Cys [K14222]
- STH5470: tRNA-Cys [K14222]
- STH5431: tRNA-Gln [K14223]
- STH5442: tRNA-Gln [K14223]
- STH5484: tRNA-Gln [K14223]
- STH5415: tRNA-Glu [K14224]
- STH5440: tRNA-Glu [K14224]
- STH5483: tRNA-Glu [K14224]
- STH5492: tRNA-Glu [K14224]
- STH5495: tRNA-Glu [K14224]
- STH5403: tRNA-Gly [K14225]
- STH5407: tRNA-Gly [K14225]
- STH5419: tRNA-Gly [K14225]
- STH5428: tRNA-Gly [K14225]
- STH5444: tRNA-Gly [K14225]
- STH5450: tRNA-Gly [K14225]
- STH5498: tRNA-Gly [K14225]
- STH5430: tRNA-His [K14226]
- STH5476: tRNA-His [K14226]
- STH5411: tRNA-Ile [K14227]
- STH5425: tRNA-Ile [K14227]
- STH5463: tRNA-Ile [K14227]
- STH5464: tRNA-Ile [K14227]
- STH5410: tRNA-Leu [K14228]
- STH5423: tRNA-Leu [K14228]
- STH5433: tRNA-Leu [K14228]
- STH5448: tRNA-Leu [K14228]
- STH5459: tRNA-Leu [K14228]
- STH5467: tRNA-Leu [K14228]
- STH5481: tRNA-Leu [K14228]
- STH5482: tRNA-Leu [K14228]
- STH5493: tRNA-Leu [K14228]
- STH5414: tRNA-Lys [K14229]
- STH5432: tRNA-Lys [K14229]
- STH5439: tRNA-Lys [K14229]
- STH5451: tRNA-Lys [K14229]
- STH5466: tRNA-Lys [K14229]
- STH5404: tRNA-Met [K14230]
- STH5416: tRNA-Met [K14230]
- STH5426: tRNA-Met [K14230]
- STH5435: tRNA-Met [K14230]
- STH5436: tRNA-Met [K14230]
- STH5488: tRNA-Met [K14230]
- STH5405: tRNA-Phe [K14231]
- STH5417: tRNA-Phe [K14231]
- STH5461: tRNA-Phe [K14231]
- STH5427: tRNA-Pro [K14232]
- STH5456: tRNA-Pro [K14232]
- STH5457: tRNA-Pro [K14232]
- STH5473: tRNA-Pro [K14232]
- STH5474: tRNA-Pro [K14232]
- STH5401: tRNA-Ser [K14233]
- STH5413: tRNA-Ser [K14233]
- STH5438: tRNA-Ser [K14233]
- STH5441: tRNA-Ser [K14233]
- STH5455: tRNA-Ser [K14233]
- STH5485: tRNA-Ser [K14233]
- STH5486: tRNA-Ser [K14233]
- STH5412: tRNA-Thr [K14234]
- STH5424: tRNA-Thr [K14234]
- STH5465: tRNA-Thr [K14234]
- STH5480: tRNA-Thr [K14234]
- STH5489: tRNA-Thr [K14234]
- STH5497: tRNA-Thr [K14234]
- STH5477: tRNA-Trp [K14235]
- STH5487: tRNA-Trp [K14235]
- STH5406: tRNA-Tyr [K14236]
- STH5418: tRNA-Tyr [K14236]
- STH5469: tRNA-Tyr [K14236]
- STH5408: tRNA-Val [K14237]
- STH5421: tRNA-Val [K14237]
- STH5446: tRNA-Val [K14237]
- STH5458: tRNA-Val [K14237]
- STH5468: tRNA-Val [K14237]
- STH5471: tRNA-Val [K14237]
- STH5496: tRNA-Val [K14237]
- STH5472: tRNA-Sec [K14238]
